A KEGG organism pathway
Organism: Leptospira noguchii (Prokaryotes > Bacteria > Spirochaetota > Leptospira)
Derived from the reference map by orthology, which does not show that the pathway is active here.

## Reactions
  Chloroacetaldehyde => Chloroacetic acid. Chloroacetaldehyde + NAD+ + H2O <=> Chloroacetic acid + NADH + H+ (R05286, EC 1.2.1.3). Catalysed by aldehyde dehydrogenase (NAD+): MAL08_13855.
  Chloroacetic acid => Glycolate. Chloroacetic acid + H2O <=> Glycolate + Hydrochloric acid (R05287, EC 3.8.1.2). Catalysed by 2-haloacid dehalogenase: MAL08_00385, MAL08_07100.
  trans-3-Chloro-2-propene-1-ol => trans-3-Chloroallyl aldehyde. trans-3-Chloro-2-propene-1-ol + NAD+ <=> trans-3-Chloroallyl aldehyde + NADH + H+ (R05233, EC 1.1.1.1). Catalysed by alcohol dehydrogenase, propanol-preferring: MAL08_04005.
  trans-3-Chloroallyl aldehyde => trans-3-Chloroacrylic acid. trans-3-Chloroallyl aldehyde + H2O <=> trans-3-Chloroacrylic acid + 2 H+ (R05237, EC 1.2.1.3). Catalysed by aldehyde dehydrogenase (NAD+): MAL08_13855.
  cis-3-Chloro-2-propene-1-ol => cis-3-Chloroallyl aldehyde. cis-3-Chloro-2-propene-1-ol + NAD+ <=> cis-3-Chloroallyl aldehyde + NADH + H+ (R05234, EC 1.1.1.1). Catalysed by alcohol dehydrogenase, propanol-preferring: MAL08_04005.
  cis-3-Chloroallyl aldehyde => cis-3-Chloroacrylic acid. cis-3-Chloroallyl aldehyde + H2O <=> cis-3-Chloroacrylic acid + 2 H+ (R05238, EC 1.2.1.3). Catalysed by aldehyde dehydrogenase (NAD+): MAL08_13855.

Name of this pathway: Chloroalkane and chloroalkene degradation - Leptospira noguchii
KEGG pathway lno00625
Class: Metabolism > Xenobiotics biodegradation and metabolism
